Organism: Paenibacillus sambharensis. Proteins placed by automatic annotation (unreviewed entries).

Sub-pathway: L-homoserine from L-aspartate
Step 1 of 3: aspartate kinase (EC 2.7.2.4). Genes: DNH61_22325 (A0A2W1LEA7), DNH61_22615 (A0A2W1LEG1)
  L-aspartate + ATP = 4-phospho-L-aspartate + ADP [RHEA:23776]
Step 2 of 3: aspartate-semialdehyde dehydrogenase (EC 1.2.1.11). Genes: asd (DNH61_22320, A0A2W1LG00)
  L-aspartate 4-semialdehyde + phosphate + NADP(+) = 4-phospho-L-aspartate + NADPH + H(+) [RHEA:24284]
Step 3 of 3: homoserine dehydrogenase (EC 1.1.1.3). Genes: DNH61_19475 (A0A2W1L451)
  L-homoserine + NADP(+) = L-aspartate 4-semialdehyde + NADPH + H(+) [RHEA:15761]

Sub-pathway: L-methionine from L-homocysteine (MetE route)
Step 1 of 1: 5-methyltetrahydropteroyltriglutamate--homocysteine S-methyltransferase (EC 2.1.1.14). Genes: metE (DNH61_03260, A0A2W1LFA6)
  5-methyltetrahydropteroyltri-L-glutamate + L-homocysteine = tetrahydropteroyltri-L-glutamate + L-methionine [RHEA:21196]

Sub-pathway: L-methionine from L-homocysteine (MetH route)
Step 1 of 1: methionine synthase (EC 2.1.1.13). Genes: metH (DNH61_23865, A0A2W1L3U4)
  (6S)-5-methyl-5,6,7,8-tetrahydrofolate + L-homocysteine = (6S)-5,6,7,8-tetrahydrofolate + L-methionine [RHEA:11172]

Sub-pathway: O-acetyl-L-homoserine from L-homoserine
Step 1 of 1: homoserine O-acetyltransferase (EC 2.3.1.31). Genes: metAA (DNH61_18130, A0A2W1L613)
  L-homoserine + acetyl-CoA = O-acetyl-L-homoserine + CoA [RHEA:13701]

Pathway: L-methionine biosynthesis via de novo pathway (amino-acid biosynthesis) in Paenibacillus sambharensis.
